Organism: Eragrostis curvula
Source: MapMan bin assignment (PLAZA 5.0)

Component (1):
EJB05_01555

Component (1):
EJB05_22588

Component (1):
EJB05_42459

Component (2):
EJB05_00308, EJB05_05433

Component (1):
EJB05_19255

MapMan bin: Protein biosynthesis > translation initiation > Pre-Initiation Complex (PIC) module > eIF2 Met-tRNA binding factor activity > eIF2-GDP recycling complex (eIF2B)
Identifier: 17.4.1.2.3
Parent bin: Protein biosynthesis > translation initiation > Pre-Initiation Complex (PIC) module > eIF2 Met-tRNA binding factor activity
Child terms with annotated genes: Protein biosynthesis > translation initiation > Pre-Initiation Complex (PIC) module > eIF2 Met-tRNA binding factor activity > eIF2-GDP recycling complex (eIF2B) > component eIF2B-alpha (1); Protein biosynthesis > translation initiation > Pre-Initiation Complex (PIC) module > eIF2 Met-tRNA binding factor activity > eIF2-GDP recycling complex (eIF2B) > component eIF2B-beta (1); Protein biosynthesis > translation initiation > Pre-Initiation Complex (PIC) module > eIF2 Met-tRNA binding factor activity > eIF2-GDP recycling complex (eIF2B) > component eIF2B-gamma (1); Protein biosynthesis > translation initiation > Pre-Initiation Complex (PIC) module > eIF2 Met-tRNA binding factor activity > eIF2-GDP recycling complex (eIF2B) > component eIF2B-delta (2); Protein biosynthesis > translation initiation > Pre-Initiation Complex (PIC) module > eIF2 Met-tRNA binding factor activity > eIF2-GDP recycling complex (eIF2B) > component eIF2B-epsilon (1)
